Organism: Selaginella moellendorffii

Inferred computationally, by protein orthology, from the curated rice pathway; names of forms and residue numbers follow that pathway's proteins.

Steps (the source gives no order):

(1) Expression of MKK4
Outputs: MKK4-2
Location: nucleoplasm

(2) Expression of MKK5
Outputs: MKK4-2
Location: mitochondrial matrix

Genes (1): MKK4-2

These steps make up the pathway: Root elongation
Plant Reactome R-SMO-9675508

Part of: Root structure development